DNA damage response > nonhomologous end-joining (NHEJ) repair > Ku70-Ku80 helicase complex
Oryza sativa Japonica Group, MapMan bin assignment (MapMan store resource 541)

Identifier: 14.4.1
Parent bin: DNA damage response > nonhomologous end-joining (NHEJ) repair
Child terms with annotated genes: DNA damage response > nonhomologous end-joining (NHEJ) repair > Ku70-Ku80 helicase complex > component KU70 (1); DNA damage response > nonhomologous end-joining (NHEJ) repair > Ku70-Ku80 helicase complex > component KU80 (1)

DNA damage response > nonhomologous end-joining (NHEJ) repair > Ku70-Ku80 helicase complex > component KU70 (1):
LOC4342584

DNA damage response > nonhomologous end-joining (NHEJ) repair > Ku70-Ku80 helicase complex > component KU80 (1):
- LOC4334836 (uncharacterized LOC4334836)
